Organism: Brevundimonas viscosa. Proteins placed by automatic annotation (unreviewed entries).

Sub-pathway: FAD from FMN
Step 1 of 1: FAD synthase (EC 2.7.7.2); riboflavin kinase (EC 2.7.1.26). Genes: SAMN05192570_2876 (A0A1I6T1W8)
  FMN + ATP + H(+) = FAD + diphosphate [RHEA:17237]
  riboflavin + ATP = FMN + ADP + H(+) [RHEA:14357]

Pathway: FAD biosynthesis (cofactor biosynthesis) in Brevundimonas viscosa.
